Sigirr
Organism: Rattus norvegicus (translated from human by orthology)
Evidence: text mining, prediction, high-throughput screens or automatic expansion of pathway diagrams; not curated as such by hand
Identifier: Q4V892
Protein name: Single Ig IL-1-related receptor

Text-mined or predicted regulation:
1. Transcription factors without a cited paper, each regulates transcription of Sigirr: A0A8I5ZMQ8, E2f4, Egr1, Esr1, Ets1, Hnf4a [PAZAR, DoRothEA confidence D]; Maf, Nr1h2, Thap1 [ReMap, DoRothEA confidence D]; Rara, Zbtb7a [HOCOMOCO, ReMap, DoRothEA confidence C]